Ribosome 30S subunit in Buchnera aphidicola APS Acyrthosiphon pisum

Genome GCF_000009605.1 (Gammaproteobacteria); 21 of 21 orthologous groups present.

- RpsA, Ribosomal protein S1 (COG0539): BU_RS01635 (WP_009874262.1, 558 aa)
- RpsB, Ribosomal protein S2 (COG0052): BU_RS01240 (WP_009874187.1, 244 aa)
- RpsC, Ribosomal protein S3 (COG0092): BU_RS02700 (WP_010896147.1, 233 aa)
- RpsD, Ribosomal protein S4 or related protein (COG0522): BU_RS02610 (WP_009874451.1, 206 aa)
- RpsE, Ribosomal protein S5 (COG0098): BU_RS02645 (WP_009874458.1, 167 aa)
- RpsF, Ribosomal protein S6 (COG0360): BU_RS02930 (WP_009874512.1, 113 aa)
- RpsG, Ribosomal protein S7 (COG0049): BU_RS02750 (WP_009874479.1, 156 aa)
- RpsH, Ribosomal protein S8 (COG0096): BU_RS02660 (WP_009874461.1, 130 aa)
- RpsI, Ribosomal protein S9 (COG0103): BU_RS02050 (WP_009874347.1, 130 aa)
- RpsJ, Ribosomal protein S10 (COG0051): BU_RS02735 (WP_009874476.1, 103 aa)
- RpsK, Ribosomal protein S11 (COG0100): BU_RS02615 (WP_009874452.1, 131 aa)
- RpsL, Ribosomal protein S12 (COG0048): BU_RS02755 (WP_009874480.1, 124 aa)
- RpsM, Ribosomal protein S13 (COG0099): BU_RS02620 (WP_009874453.1, 118 aa)
- RpsN, Ribosomal protein S14 (COG0199): BU_RS02665 (WP_009874462.1, 101 aa)
- RpsO, Ribosomal protein S15P/S13E (COG0184): BU_RS01970 (WP_009874332.1, 89 aa)
- RpsP, Ribosomal protein S16 (COG0228): BU_RS02070 (WP_009874351.1, 79 aa)
- RpsQ, Ribosomal protein S17 (COG0186): BU_RS02685 (WP_029585610.1, 84 aa)
- RpsR, Ribosomal protein S18 (COG0238): BU_RS02925 (WP_009874511.1, 75 aa)
- RpsS, Ribosomal protein S19 (COG0185): BU_RS02710 (WP_009874471.1, 92 aa)
- RpsT, Ribosomal protein S20 (COG0268): BU_RS00820 (WP_009874107.1, 89 aa)
- RpsU, Ribosomal protein S21 (COG0828): BU_RS00340 (WP_009874014.1, 71 aa)
